Organism: Oryza meridionalis
Source: OmeridionalisCyc enzyme list, placed on PMN pathways by enzyme name (computationally predicted pathway/genome database)

Steps:
1. 4 H2O + GTP => 3 H+ + 2 phosphate + 2,5-diamino-6-(5-phospho-D-ribosylamino)pyrimidin-4(3H)-one + formate (EC 3.5.4.25)
   enzyme: GTP cyclohydrolase II, encoded by OMERI05G16820, OMERI12G01700, OMERI02G20990, OMERI08G14370, OMERI04G23400
2. H+ + H2O + 2,5-diamino-6-(5-phospho-D-ribosylamino)pyrimidin-4(3H)-one => 5-amino-6-(5-phospho-D-ribosylamino)uracil + ammonium (EC 3.5.4.26)
   enzyme: diaminohydroxyphosphoribosylaminopyrimidine deaminase, encoded by OMERI03G08300, OMERI07G21570, OMERI03G01200
3. 5-amino-6-(5-phospho-D-ribosylamino)uracil + NADPH + H+ => 5-amino-6-(5-phospho-D-ribitylamino)uracil + NADP+ (EC 1.1.1.193)
   enzyme: 5-amino-6-(5-phosphoribosylamino)uracil reductase, encoded by OMERI02G16240
4. 5-amino-6-(5-phospho-D-ribitylamino)uracil + H2O => 5-amino-6-(D-ribitylamino)uracil + phosphate (EC 3.1.3.104)
   enzyme: 5-amino-6-(5-phospho-D-ribitylamino)uracil phosphatase, encoded by OMERI04G17780, OMERI05G04570, OMERI11G09140
5. D-ribulose 5-phosphate => H+ + formate + 1-deoxy-L-glycero-tetrulose 4-phosphate (EC 4.1.99.12)
   enzyme: 3,4-dihydroxy-2-butanone-4-phosphate synthase, encoded by OMERI02G20990, OMERI08G14370
6. 5-amino-6-(D-ribitylamino)uracil + 1-deoxy-L-glycero-tetrulose 4-phosphate => H+ + 6,7-dimethyl-8-(1-D-ribityl)lumazine + phosphate + 2 H2O (EC 2.5.1.78)
   enzyme: 6,7-dimethyl-8-ribityllumazine synthase, encoded by OMERI04G14720
   follows step 4
7. H+ + 2 6,7-dimethyl-8-(1-D-ribityl)lumazine => 5-amino-6-(D-ribitylamino)uracil + riboflavin (EC 2.5.1.9)
   enzyme: riboflavin synthase, encoded by OMERI12G10570
8. ATP + riboflavin => FMN + ADP + H+ (EC 2.7.1.26)
   enzyme: riboflavin kinase, encoded by OMERI10G09470
9. FMN + ATP + H+ <=> FAD + diphosphate (EC 2.7.7.2)
   enzyme: FMN adenylyltransferase, encoded by OMERI01G10020, OMERI03G34900

Genes (17): OMERI05G16820, OMERI12G01700, OMERI02G20990, OMERI08G14370, OMERI04G23400, OMERI03G08300, OMERI07G21570, OMERI03G01200, OMERI02G16240, OMERI04G17780, OMERI05G04570, OMERI11G09140, OMERI04G14720, OMERI12G10570, OMERI10G09470, OMERI01G10020, OMERI03G34900

The pathway described above is: flavin biosynthesis I (bacteria and plants)

Identifier: RIBOSYN2-PWY
Synonyms: riboflavin, FMN and FAD biosynthesis; vitamin B2 biosynthesis
Pathway class: Flavin Biosynthesis
Evidence in the reference record: experimental

Summary (from the reference record of this pathway):
General background: Riboflavin (vitamin B2) is produced exclusively in microorganisms and plants and has to be taken up by humans through their diet. In addition, a large amount of riboflavin is manufactured biotechnically to satisfy the need for this vitamin in human and animal nutrition and as a food colorant [PMID 16010344]. Riboflavin is the precursor for the flavocoenzymes FMN and FAD which constitute essential cofactors in crucial life processes in all organisms such as electron transport, photosynthesis, fatty acid oxidation and vitamin metabolism [PMID 16183635]. About the pathway: The biosynthesis of riboflavin is fed by two branches and is built from one molecule of GTP and two molecules of ribulose 5-phosphate. The first committed step in the pathway is catalyzed by GTP cyclohydrolase II which is a bifunctional enzyme also expressing 3,4-dihydroxy-2-butanone 4-phosphate synthase activity. Therefore the enzyme catalyzes the first steps in both branches, i.e. the formation of the pyrimidine and of the carbohydrate from GTP and ribulose-5-phosphate, respectively [PMID 7642114] [PMID 10783978]. The deamination of the reaction product 2,5-diamino-6-ribosylamino-4(3H)-pyrimidinone 5'-phosphate to form 5-amino-6-ribosylamino-2,4(1H,3H)-pyrimidinedione 5'-phosphate is carried out by diaminohydroxyphosphoribosylaminopyrimidine deaminase which activity has been demonstrated in Arabidopsis thaliana [PMID 15208317]. The further metabolization to 5-amino-6-ribitylamino-2,4(1H,3H)-pyrimidinedione occurs by the consecutive action of a reductase and a phosphatase which both have not yet been identified in Arabidopsis. The condensation of that pyrimidine derivative with 3,4-dihydroxy-2-butanone-4-phosphate (from the ribulose 5-phosphate branch) to afford 6,7-dimethyl-8-ribityllumazine is carried out by 6,7-dimethyl-8-ribityllumazine (DMRL) synthase [PMID 10419541], an enzyme with a complex structure of 60 identical 16.5-kDa subunits [PMID 10595538]. The following dismutation of 6,7-dimethyl-8-ribityllumazine to form riboflavin is catalyzed by riboflavin synthase. The dismutation side-product 5-amino-6-ribitylamino-2,4(1H,3H)-pyrimidinedione is than recycled and fed back to the riboflavin biosynthetic route [PMID 15927885]. Beyond the scope of riboflavin biosynthesis the formation of the flavocoenzymes FMN and FAD is catalyzed by two phosphotransferases, i.e. riboflavin kinase and FMN adenylyltransferase, respectively. The former enzyme has been identified and characterized in Arabidopsis actually demonstrating the bifunctional nature of the enzyme as riboflavin synthase/FMN hydrolase [PMID 16183635].
